L-threonine degradation via oxydo-reductase pathway in Salinibacterium amurskyense

Class: Amino-acid degradation. Proteins placed by automatic annotation (unreviewed entries).

Sub-pathway: glycine from L-threonine
Step 1 of 2: L-threonine 3-dehydrogenase (EC 1.1.1.103). Genes: tdh (CLV85_1942, A0A2M9D2F9)
  L-threonine + NAD(+) = (2S)-2-amino-3-oxobutanoate + NADH + H(+) [RHEA:13161]
Step 2 of 2: glycine C-acetyltransferase (EC 2.3.1.29). Genes: kbl (CLV85_1941, A0A2M9D2G4)
  glycine + acetyl-CoA = (2S)-2-amino-3-oxobutanoate + CoA [RHEA:20736]
